L-leucine biosynthesis in Streptomyces paludis

Class: Amino-acid biosynthesis. Proteins placed by automatic annotation (unreviewed entries).

Sub-pathway: L-leucine from 3-methyl-2-oxobutanoate
Step 1 of 4: 2-isopropylmalate synthase (EC 2.3.3.13). Genes: leuA (DVK44_08725, A0A345HM43)
  3-methyl-2-oxobutanoate + acetyl-CoA + H2O = (2S)-2-isopropylmalate + CoA + H(+) [RHEA:21524]
Step 2 of 4: 3-isopropylmalate dehydratase (EC 4.2.1.33). Genes: leuC (DVK44_25735, A0A345HUY5), leuD (DVK44_25740, A0A345HUY6)
  (2R,3S)-3-isopropylmalate = (2S)-2-isopropylmalate [RHEA:32287]
Step 3 of 4: 3-isopropylmalate dehydrogenase (EC 1.1.1.85). Genes: leuB (DVK44_25605, A0A345HUW6)
  (2R,3S)-3-isopropylmalate + NAD(+) = 4-methyl-2-oxopentanoate + CO2 + NADH [RHEA:32271]
Step 4 of 4: branched-chain-amino-acid transaminase (EC 2.6.1.42). Genes: DVK44_25610 (A0A345HUW7)
  L-isoleucine + 2-oxoglutarate = (S)-3-methyl-2-oxopentanoate + L-glutamate [RHEA:24801]
  L-valine + 2-oxoglutarate = 3-methyl-2-oxobutanoate + L-glutamate [RHEA:24813]
  L-leucine + 2-oxoglutarate = 4-methyl-2-oxopentanoate + L-glutamate [RHEA:18321]
